DUMP biosynthesis in Aquicella siphonis

Class: Pyrimidine metabolism. Proteins placed by automatic annotation (unreviewed entries).

Sub-pathway: dUMP from dCTP (dUTP route)
Step 1 of 2: dCTP deaminase (EC 3.5.4.13). Genes: dcd (AQUSIP_15040, A0A5E4PIC9)
  dCTP + H2O + H(+) = dUTP + NH4(+) [RHEA:22680]
Step 2 of 2: dUTP diphosphatase (EC 3.6.1.23). Genes: dut (AQUSIP_01750, A0A5E4PEW8)
  dUTP + H2O = dUMP + diphosphate + H(+) [RHEA:10248]
